DTDP-L-rhamnose biosynthesis in Blastopirellula marina DSM 3645

Class: Carbohydrate biosynthesis. Proteins placed by automatic annotation (unreviewed entries).

Member: dTDP-4-dehydrorhamnose 3,5-epimerase (EC 5.1.3.13). Genes: DSM3645_28627 (A3ZPE7)
  dTDP-4-dehydro-6-deoxy-alpha-D-glucose = dTDP-4-dehydro-beta-L-rhamnose [RHEA:16969]
Member: dTDP-4-dehydrorhamnose reductase (EC 1.1.1.133). Genes: DSM3645_28622 (A3ZPE6)
  dTDP-beta-L-rhamnose + NADP(+) = dTDP-4-dehydro-beta-L-rhamnose + NADPH + H(+) [RHEA:21796]
